Cell cycle organisation > organelle division > plastid division > peptidoglycan system > GlcNAc:UDP-N-acetylmuramic acid pentapeptide-PP-undecaprenol formation
Prasinoderma coloniale, MapMan bin assignment (PLAZA 5.0)

Identifier: 13.6.1.8.3
Parent bin: Cell cycle organisation > organelle division > plastid division > peptidoglycan system
Child terms with annotated genes: Cell cycle organisation > organelle division > plastid division > peptidoglycan system > GlcNAc:UDP-N-acetylmuramic acid pentapeptide-PP-undecaprenol formation > enzyme MraY (1); Cell cycle organisation > organelle division > plastid division > peptidoglycan system > GlcNAc:UDP-N-acetylmuramic acid pentapeptide-PP-undecaprenol formation > enzyme MurG (1)

Cell cycle organisation > organelle division > plastid division > peptidoglycan system > GlcNAc:UDP-N-acetylmuramic acid pentapeptide-PP-undecaprenol formation > enzyme MraY (1):
PRCOL_00000982

Cell cycle organisation > organelle division > plastid division > peptidoglycan system > GlcNAc:UDP-N-acetylmuramic acid pentapeptide-PP-undecaprenol formation > enzyme MurG (1):
- PRCOL_00000956
